Organism: Mus musculus (translated from human by orthology)

Regulation collected from pathway and interaction resources:
- Il1b (Interleukin-1 beta) activates [this gene product] [CellCall, CellTalkDB, Cui2007, DLRP, EMBRACE, Fantom5, Guide2Pharma, HINT, HPMR, HPRD, InnateDB, KEGG, Lit-BM-17, Macrophage, NetPath, Ramilowski2015, SIGNOR, SPIKE, STRING, SignaLink3, UniProt, Wang, connectomeDB2020, iTALK; PMID 62193, 9062193, 9820540, 22426547, 23431173, 7878046, 8142597, 2946959, 7775431, 24166242, 9625767, 17145710, 23331499]
- Il1rap (Interleukin-1 receptor accessory protein) activates (majority of sources) or inhibits [this gene product] [Cellinker, HINT, HPRD, InnateDB, NetPath, SIGNOR, SignaLink3, Wang; PMID 11756486, 15866876, 20802483, 22426547, 9371760, 15044087, 9430229, 10854325, 17507369, 7775431, 12530978, 23331499]
- Il1a (Interleukin-1 alpha) activates [this gene product] [CellCall, CellTalkDB, Cui2007, DLRP, EMBRACE, Fantom5, Guide2Pharma, HPMR, HPRD, InnateDB, KEGG, Kirouac2010, NetPath, Ramilowski2015, SIGNOR, SPIKE, STRING, SignaLink3, UniProt, Wang, connectomeDB2020, iTALK; PMID 29469592946959, 2946959, 8142597, 17507369, 7775431, 7964161, 9565970, 19479203, 7692435, 23331499]
- Il1rn (Interleukin-1 receptor antagonist protein) inhibits [this gene product] [BioGRID, CellTalkDB, DLRP, EMBRACE, Fantom5, Guide2Pharma, HINT, HPRD, ICELLNET, InnateDB, IntAct, NetPath, Ramilowski2015, SIGNOR, SPIKE, STRING, Wang, connectomeDB2020, iTALK; PMID 11641511, 9062194, 33961781, 20959797, 24332029, 8142597, 91, 7589429, 2876877, 17145710]
- Myd88 (Myeloid differentiation primary response protein MyD88) inhibits [this gene product] [HINT, HPRD, InnateDB, Macrophage, NetPath, Wang; PMID 12609980, 12659850, 16286016, 16354686, 19940113, 15866876, 15905496, 9430229, 17507369]
- Traf6 (TNF receptor-associated factor 6) inhibits [this gene product] [Cui2007, HINT, InnateDB, NetPath, SIGNOR, SPIKE; PMID 12242293, 12609980, 16286016, 16286467, 16354686, 15866876, 19232518, 17145710]
- Irak2 (Interleukin-1 receptor-associated kinase-like 2) activates [this gene product] [HINT, HPRD, InnateDB, NetPath, PhosphoPoint, SIGNOR, SPIKE, Wang; PMID 12659850, 9374458, 35486320, 10854325]
- Il1f10 (Interleukin-1 family member 10) acts on [this gene product] [CellTalkDB, Cellinker, Fantom5, HPRD, Ramilowski2015, connectomeDB2020, iTALK; PMID 11278614]
- Signalling regulators without a cited paper, each activates [this gene product]: Ifna1, Ifna11, Ifna12, Ifna13, Ifna14, Ifna15, Ifna16, Ifna2, Ifna4, Ifna5, Ifna6, Ifna7, Ifna9, Ifnab, Il12a, Il12b, Il12rb1, Il12rb2, Irf6, Jak2, Tyk2 [Wang]
- Signalling regulators without a cited paper, each inhibits [this gene product]: Irak3 [Wang]
- Stat1 represses transcription of [this gene product] [DoRothEA-A, GEREDB, PAZAR, ReMap, TRRUST, DoRothEA confidence A; PMID 15972639, 19122651]
- Ar (Androgen receptor) regulates transcription of [this gene product] [DoRothEA-reviews, ReMap, DoRothEA confidence A; PMID 17721441]
- Ctnnb1 (Catenin beta-1) induces transcription of [this gene product] [TFactS; PMID 12782598]
- Foxa1 (Hepatocyte nuclear factor 3-alpha) regulates transcription of [this gene product] [ENCODE-proximal, PAZAR, ReMap, DoRothEA confidence B; PMID 21572391]
- Rorc induces transcription of [this gene product] [ExTRI, NTNU.Curated; PMID 20486123]
- Transcription factors without a cited paper, each regulates transcription of [this gene product]: Nfkb1 [ARACNe-GTEx, ReMap, RegNetwork, TRED, DoRothEA confidence B]
- Binding partners, no direction known: Irak4 [InnateDB, Macrophage, NetPath, Wang; PMID 12609980, 15905496, 15292196, 17507369]; Pik3r2 [NetPath, Wang; PMID 9360994]; Sigirr [HPRD, InnateDB; PMID 12925853, 15866876]; Ticam2 [HPRD, SPIKE, Wang; PMID 12721283, 17145710]; Tollip [Cui2007, HPRD, NetPath, SPIKE, Wang; PMID 10854325]

Target: Il1r1
Identifier: P13504
Protein name: Interleukin-1 receptor type 1